Pathway: Biosynthesis of various siderophores - Cyanobacterium aponinum
KEGG pathway can00975
Organism: Cyanobacterium aponinum (Prokaryotes > Bacteria > Cyanobacteriota > Cyanobacterium)
Derived from the reference map by orthology, which does not show that the pathway is active here.
Class: Metabolism > Biosynthesis of other secondary metabolites

Reactions
Links L-Aspartate 4-semialdehyde and L-2,4-Diaminobutanoate. L-Glutamate + L-Aspartate 4-semialdehyde <=> 2-Oxoglutarate + L-2,4-Diaminobutanoate (R06977, EC 2.6.1.76). Catalysed by diaminobutyrate-2-oxoglutarate transaminase: Cyan10605_1290.
Links L-2,4-Diaminobutanoate and 1,3-Diaminopropane. L-2,4-Diaminobutanoate <=> 1,3-Diaminopropane + CO2 (R07650, EC 4.1.1.86). Catalysed by L-2,4-diaminobutyrate decarboxylase: Cyan10605_1291.
Cadaverine + FADH2 + Oxygen <=> N-Hydroxycadaverine + FAD + H2O (R13598, EC 1.14.13.-). Catalysed by putrescine/cadaverine/1,3-diaminopropane N-hydroxylase: Cyan10605_1294.
